KBase model GCF_000192845.1: Cofactor and Prosthetic Group Biosynthesis
Organism: Sphingobacterium sp. 21
4 reactions and 10 genes.
The model file names no subsystems; reactions are grouped by the subsystem or pathway that their identifiers have in BiGG, VMH, KEGG or MetaCyc, so a group may be only a fragment of its pathway.

1. Biotin synthase, EC 2.8.1.6
   S-Adenosyl-L-methionine + S + Dethiobiotin => L-Methionine + H+ + BIOT + 5'-Deoxyadenosine  (cytosol)
   Genes: SPH21_RS16510

2. 2C-methyl-D-erythritol 2,4 cyclodiphosphate dehydratase
   NADH + H+ + 2-C-methyl-D-erythritol2-4-cyclodiphosphate => H2O + NAD + 1-Hydroxy-2-methyl-2-butenyl 4-diphosphate  (cytosol)
   Genes: SPH21_RS10845

3. thiazole phosphate synthesis
   ATP + L-Tyrosine + L-Cysteine + 1-deoxy-D-xylulose5-phosphate => H2O + CO2 + PPi + AMP + L-Alanine + 2 H+ + 4-Methyl-5--2-phosphoethyl-thiazole + 4-Hydroxy-benzylalcohol  (cytosol)
   Genes: SPH21_RS05865 and SPH21_RS06805 and SPH21_RS05670 and SPH21_RS19830 and SPH21_RS18630 and SPH21_RS15030 and SPH21_RS18595 and SPH21_RS06815

4. S-adenosylmethione:2-demethylmenaquinone methyltransferase
   S-Adenosyl-L-methionine + 2-Demethylmenaquinone 8 => S-Adenosyl-homocysteine + H+ + Menaquinone 8  (cytosol)

Genes: SPH21_RS16510, SPH21_RS10845, SPH21_RS05865, SPH21_RS06805, SPH21_RS05670, SPH21_RS19830, SPH21_RS18630, SPH21_RS15030, SPH21_RS18595, SPH21_RS06815